Organism: Paracidovorax anthurii. Proteins placed by automatic annotation (unreviewed entries).

Member: glycerol-3-phosphate dehydrogenase [NAD(P)(+)] (EC 1.1.1.94); glycerol-3-phosphate dehydrogenase (NAD(+)) (EC 1.1.1.8). Genes: gpsA (AX018_105132, A0A328YS77)
  sn-glycerol 3-phosphate + NAD(+) = dihydroxyacetone phosphate + NADH + H(+) [RHEA:11092]
  sn-glycerol 3-phosphate + NADP(+) = dihydroxyacetone phosphate + NADPH + H(+) [RHEA:11096]

Pathway: glycerophospholipid metabolism (membrane lipid metabolism) in Paracidovorax anthurii.
